Path2Models BMID000000140865: Benzoate degradation
Organism: Methanocaldococcus sp. (strain FS406-22)
2 reactions and 3 genes.
The model assigns no subsystems; reactions are grouped by the KEGG pathway of their KEGG reaction, so a group may be only a fragment of its pathway. Arrows are two-way because the pipeline did not curate directions.

reaction | equation | compartment | EC | gene rule | PMID
Acetyl-CoA:acetyl-CoA C-acetyltransferase | CoA + acetoacetyl-CoA(4-) <-> 2 acetyl-CoA(4-) | intracellular | 2.3.1.16, 2.3.1.9 | MFS40622_RS03695 [MFS40622_0741] | -
4-Carboxymuconolactone carboxy-lyase | H(+) + 2-(carboxylatomethyl)-5-oxo-2,5-dihydro-2-furoate(2-) <-> CO(2) + 5-oxo-4,5-dihydro-2-furylacetate | intracellular | 4.1.1.44 | MetaCyc_GI4H_525_MONOMER or MetaCyc_GI4H_1461_MONOMER | -

Genes: MFS40622_RS03695, MetaCyc_GI4H_525_MONOMER, MetaCyc_GI4H_1461_MONOMER